Organism: Carpinus fangiana
Source: MapMan bin assignment (PLAZA 5.0)

Genes assigned to this bin (2):
- Cfa025430
- Cfa017499

MapMan bin: RNA processing > RNA surveillance > mRNA deadenylation-dependent decay > mRNA deadenylation > CCR4-NOT complex > component NOT4
Identifier: 16.4.2.1.2.6
Parent bin: RNA processing > RNA surveillance > mRNA deadenylation-dependent decay > mRNA deadenylation > CCR4-NOT complex
